Pathway: Folate biosynthesis - Anabaena sp. WA102
KEGG pathway awa00790
Organism: Anabaena sp. WA102 (Prokaryotes > Bacteria > Cyanobacteriota > Anabaena)
Genes are placed on KEGG's reference pathway by orthology. The organism may not use every step.
Class: Metabolism > Metabolism of cofactors and vitamins

## PreQ1 biosynthesis, GTP => 7-Aminomethyl-7-deazaguanine (module M00988, complete in this genome)
(1) GTP => Formamidopyrimidine nucleoside triphosphate. GTP + H2O <=> Formamidopyrimidine nucleoside triphosphate (R00428, EC 3.5.4.16). Catalysed by GTP cyclohydrolase IA: AA650_00545, AA650_23185.
(2) Formamidopyrimidine nucleoside triphosphate => 2,5-Diaminopyrimidine nucleoside triphosphate. Formamidopyrimidine nucleoside triphosphate + H2O <=> 2,5-Diaminopyrimidine nucleoside triphosphate + Formate (R05046, EC 3.5.4.16). Catalysed by GTP cyclohydrolase IA: AA650_00545, AA650_23185.
(3) 2,5-Diaminopyrimidine nucleoside triphosphate <=> 2,5-Diamino-6-(5'-triphosphoryl-3',4'-trihydroxy-2'-oxopentyl)-amino-4-oxopyrimidine (R05048, EC 3.5.4.16). Catalysed by GTP cyclohydrolase IA: AA650_00545, AA650_23185.
(4) 2,5-Diamino-6-(5'-triphosphoryl-3',4'-trihydroxy-2'-oxopentyl)-amino-4-oxopyrimidine => 7,8-Dihydroneopterin 3'-triphosphate. 7,8-Dihydroneopterin 3'-triphosphate + H2O <=> 2,5-Diamino-6-(5'-triphosphoryl-3',4'-trihydroxy-2'-oxopentyl)-amino-4-oxopyrimidine (R04639, EC 3.5.4.16). Catalysed by GTP cyclohydrolase IA: AA650_00545, AA650_23185.
(5) 7,8-Dihydroneopterin 3'-triphosphate => 6-Carboxy-5,6,7,8-tetrahydropterin. 7,8-Dihydroneopterin 3'-triphosphate + H2O <=> 6-Carboxy-5,6,7,8-tetrahydropterin + Acetaldehyde + Triphosphate (R09959, EC 4.1.2.50). Catalysed by 6-pyruvoyltetrahydropterin/6-carboxytetrahydropterin synthase: AA650_01360, AA650_23645, AA650_13195.
(6) 6-Carboxy-5,6,7,8-tetrahydropterin => 7-Carboxy-7-carbaguanine. 6-Carboxy-5,6,7,8-tetrahydropterin <=> 7-Carboxy-7-carbaguanine + Ammonia (R10002, EC 4.3.99.3). Catalysed by 7-carboxy-7-deazaguanine synthase: AA650_01365.
(7) 7-Carboxy-7-carbaguanine => 7-Cyano-7-carbaguanine. 2 ATP + Ammonia + 7-Carboxy-7-carbaguanine <=> 2 AMP + 2 Diphosphate + 7-Cyano-7-carbaguanine (R09978, EC 6.3.4.20). Catalysed by 7-cyano-7-deazaguanine synthase: AA650_09465.
(8) 7-Cyano-7-carbaguanine => 7-Aminomethyl-7-carbaguanine. 7-Aminomethyl-7-carbaguanine + 2 NADP+ <=> 7-Cyano-7-carbaguanine + 2 NADPH + 2 H+ (R07605, EC 1.7.1.13). Catalysed by 7-cyano-7-deazaguanine reductase: AA650_16025.

## Molybdenum cofactor biosynthesis, GTP => molybdenum cofactor (module M00880, complete in this genome)
(1) GTP => (8S)-3',8-Cyclo-7,8-dihydroguanosine 5'-triphosphate. GTP + S-Adenosyl-L-methionine + Reduced acceptor <=> (8S)-3',8-Cyclo-7,8-dihydroguanosine 5'-triphosphate + 5'-Deoxyadenosine + L-Methionine + Acceptor (R09394, EC 4.1.99.22). Catalysed by GTP 3',8-cyclase: AA650_09510.
(2) (8S)-3',8-Cyclo-7,8-dihydroguanosine 5'-triphosphate => Precursor Z. (8S)-3',8-Cyclo-7,8-dihydroguanosine 5'-triphosphate + H2O <=> Precursor Z + Diphosphate (R11372, EC 4.6.1.17). Catalysed by cyclic pyranopterin monophosphate synthase: moaC (AA650_02490).
(3) Precursor Z => Molybdopterin. Precursor Z + 2 Thiocarboxy-[sulfur-carrier protein] <=> Molybdopterin + 2 Sulfur-carrier protein (R09395, EC 2.8.1.12). Catalysed by molybdopterin synthase catalytic subunit: AA650_01825.
(4) Molybdopterin => Adenylated molybdopterin. ATP + Molybdopterin <=> Diphosphate + Adenylated molybdopterin (R09726, EC 2.7.7.75). Catalysed by molybdopterin adenylyltransferase: AA650_14020.
(5) Adenylated molybdopterin => Molybdoenzyme molybdenum cofactor. Adenylated molybdopterin + Molybdate <=> Molybdoenzyme molybdenum cofactor + AMP + H2O (R09735, EC 2.10.1.1). Catalysed by molybdopterin molybdotransferase: AA650_13335.

## Tetrahydrofolate biosynthesis, GTP => THF (module M00126, partly present)
(1) GTP => Formamidopyrimidine nucleoside triphosphate. Reaction R00428 (AA650_00545, AA650_23185), as in step 1 of module M00988.
(2) Formamidopyrimidine nucleoside triphosphate => 2,5-Diaminopyrimidine nucleoside triphosphate. Reaction R05046 (AA650_00545, AA650_23185), as in step 2 of module M00988.
(3) 2,5-Diaminopyrimidine nucleoside triphosphate => 2,5-Diamino-6-(5'-triphosphoryl-3',4'-trihydroxy-2'-oxopentyl)-amino-4-oxopyrimidine. Reaction R05048 (AA650_00545, AA650_23185), as in step 3 of module M00988.
(4) 2,5-Diamino-6-(5'-triphosphoryl-3',4'-trihydroxy-2'-oxopentyl)-amino-4-oxopyrimidine => 7,8-Dihydroneopterin 3'-triphosphate. Reaction R04639 (AA650_00545, AA650_23185), as in step 4 of module M00988.
(5) 7,8-Dihydroneopterin 3'-triphosphate => Dihydroneopterin phosphate. Reaction R04638. No gene is listed for this step.
(6) Dihydroneopterin phosphate => 7,8-Dihydroneopterin. Reaction R04621. No gene is listed for this step.
* Alternative to steps 5-6: 7,8-Dihydroneopterin 3'-triphosphate => 7,8-Dihydroneopterin. 7,8-Dihydroneopterin 3'-triphosphate + 3 H2O <=> 7,8-Dihydroneopterin + 3 Orthophosphate (R04620, EC 3.1.3.1). Catalysed by alkaline phosphatase: AA650_14030, AA650_09715.
(7) 7,8-Dihydroneopterin => 6-(Hydroxymethyl)-7,8-dihydropterin. 7,8-Dihydroneopterin <=> Glycolaldehyde + 6-(Hydroxymethyl)-7,8-dihydropterin (R03504, EC 4.1.2.25). Catalysed by 7,8-dihydroneopterin aldolase/epimerase/oxygenase: AA650_18115, AA650_13185.
(8) 6-(Hydroxymethyl)-7,8-dihydropterin => 6-Hydroxymethyl-7,8-dihydropterin diphosphate. ATP + 6-(Hydroxymethyl)-7,8-dihydropterin <=> AMP + 6-Hydroxymethyl-7,8-dihydropterin diphosphate (R03503, EC 2.7.6.3). Catalysed by 2-amino-4-hydroxy-6-hydroxymethyldihydropteridine diphosphokinase: AA650_01880, AA650_13190.
(9) From the product of step 7: 6-(Hydroxymethyl)-7,8-dihydropterin => Dihydropteroate. 6-(Hydroxymethyl)-7,8-dihydropterin + 4-Aminobenzoate <=> Dihydropteroate + H2O (R03066, EC 2.5.1.15). Catalysed by dihydropteroate synthase: AA650_08545.
(10) From the product of step 8: 6-Hydroxymethyl-7,8-dihydropterin diphosphate => Dihydropteroate. 6-Hydroxymethyl-7,8-dihydropterin diphosphate + 4-Aminobenzoate <=> Diphosphate + Dihydropteroate (R03067, EC 2.5.1.15). Catalysed by dihydropteroate synthase: AA650_08545.
(11) Dihydropteroate => Dihydrofolate. ATP + Dihydropteroate + L-Glutamate <=> ADP + Orthophosphate + Dihydrofolate (R02237, EC 6.3.2.12, 6.3.2.17). Catalysed by dihydrofolate synthase / folylpolyglutamate synthase: AA650_13010.
(12) Dihydrofolate <=> Tetrahydrofolate. Reaction R00936 or R00939. No gene is listed for this step.

## Further reactions
* GTP => 2,5-Diamino-6-(5-phospho-D-ribosylamino)pyrimidin-4(3H)-one. GTP + 4 H2O <=> Formate + 2,5-Diamino-6-(5-phospho-D-ribosylamino)pyrimidin-4(3H)-one + 2 Orthophosphate (R00425, EC 3.5.4.25). Catalysed by 3,4-dihydroxy 2-butanone 4-phosphate synthase / GTP cyclohydrolase II: AA650_11195.
* 7,8-Dihydroneopterin 3'-triphosphate => 6-Pyruvoyltetrahydropterin. 7,8-Dihydroneopterin 3'-triphosphate <=> 6-Pyruvoyltetrahydropterin + Triphosphate (R04286, EC 4.2.3.12). Catalysed by 6-pyruvoyltetrahydropterin/6-carboxytetrahydropterin synthase: AA650_01360, AA650_23645, AA650_13195.
* 7,8-Dihydroneopterin => 7,8-Dihydroxanthopterin. 7,8-Dihydroneopterin + Oxygen <=> 7,8-Dihydroxanthopterin + Formate + Glycolaldehyde (R11037, EC 1.13.11.81). Catalysed by 7,8-dihydroneopterin aldolase/epimerase/oxygenase: AA650_18115, AA650_13185.
* 7,8-Dihydroneopterin <=> 7,8-Dihydromonapterin (R11073, EC 5.1.99.8). Catalysed by 7,8-dihydroneopterin aldolase/epimerase/oxygenase: AA650_18115, AA650_13185.
* Tetrahydrofolate <=> THF-L-glutamate. ATP + Tetrahydrofolate + L-Glutamate <=> ADP + Orthophosphate + THF-L-glutamate (R00942, EC 6.3.2.17). Catalysed by dihydrofolate synthase / folylpolyglutamate synthase: AA650_13010.
* 4a-Hydroxytetrahydrobiopterin => Dihydrobiopterin. 4a-Hydroxytetrahydrobiopterin <=> Dihydrobiopterin + H2O (R04734, EC 4.2.1.96). Catalysed by 4a-hydroxytetrahydrobiopterin dehydratase: AA650_05840.
* Molybdoenzyme molybdenum cofactor => Guanylyl molybdenum cofactor. Molybdoenzyme molybdenum cofactor + GTP <=> Guanylyl molybdenum cofactor + Diphosphate (R11581, EC 2.7.7.77). Catalysed by molybdenum cofactor guanylyltransferase: AA650_15200.
* Molybdoenzyme molybdenum cofactor => Cytidylyl molybdenum cofactor. Molybdoenzyme molybdenum cofactor + CTP <=> Cytidylyl molybdenum cofactor + Diphosphate (R11582, EC 2.7.7.76). Catalysed by molybdenum cofactor cytidylyltransferase: AA650_22930.
* Chorismate => 4-Amino-4-deoxychorismate. Chorismate + L-Glutamine <=> 4-Amino-4-deoxychorismate + L-Glutamate (R01716, EC 2.6.1.85). Catalysed by para-aminobenzoate synthetase / 4-amino-4-deoxychorismate lyase: AA650_02515.
* 4-Amino-4-deoxychorismate => 4-Aminobenzoate. 4-Amino-4-deoxychorismate <=> 4-Aminobenzoate + Pyruvate (R05553, EC 4.1.3.38). Catalysed by para-aminobenzoate synthetase / 4-amino-4-deoxychorismate lyase: AA650_02515.
* THF-polyglutamate <=> THF-polyglutamate. ATP + THF-polyglutamate(n) + L-Glutamate <=> ADP + Orthophosphate + THF-polyglutamate(n+1) (R04241, EC 6.3.2.17). Catalysed by dihydrofolate synthase / folylpolyglutamate synthase: AA650_13010.

## Compounds on the reference map, across all species
GTP; Tetrahydrofolate; 5-Phospho-alpha-D-ribose 1-diphosphate; 4-Hydroxybenzoate; Chorismate; Glycolaldehyde; Dihydrobiopterin; Tetrahydrobiopterin; Dihydrofolate; Folate; 4-Aminobenzoate; Sepiapterin; Dihydropteroate; 5,6,7,8-Tetrahydromethanopterin; 6-(Hydroxymethyl)-7,8-dihydropterin; 2,5-Diamino-6-(5-phospho-D-ribosylamino)pyrimidin-4(3H)-one; Pyrimidodiazepine; 7,8-Dihydrobiopterin; THF-polyglutamate; 6-Pyruvoyltetrahydropterin; 6-Lactoyl-5,6,7,8-tetrahydropterin; 6-Hydroxymethyl-7,8-dihydropterin diphosphate; 7,8-Dihydroneopterin; 7,8-Dihydroneopterin 3'-triphosphate; Formamidopyrimidine nucleoside triphosphate; 2,5-Diaminopyrimidine nucleoside triphosphate; Molybdopterin; Dihydroneopterin phosphate; Neopterin; 7,8-Dihydromethanopterin; 2,5-Diamino-6-(5'-triphosphoryl-3',4'-trihydroxy-2'-oxopentyl)-amino-4-oxopyrimidine; Biopterin; THF-L-glutamate; 4-Amino-4-deoxychorismate; 4a-Hydroxytetrahydrobiopterin; 7-Cyano-7-carbaguanine; 7-Aminomethyl-7-carbaguanine; Molybdoenzyme molybdenum cofactor; Precursor Z; Tetrahydrosarcinapterin; Adenylated molybdopterin; Guanylyl molybdenum cofactor; 6-Carboxy-5,6,7,8-tetrahydropterin; 7-Carboxy-7-carbaguanine; L-threo-Tetrahydrobiopterin; 4-(beta-D-Ribofuranosyl)aniline 5'-phosphate; N-[(7,8-Dihydropterin-6-yl)methyl]-4-(beta-D-ribofuranosyl)aniline 5'-phosphate; 7,8-Dihydroneopterin 2'-phosphate; 7,8-Dihydroneopterin 2',3'-cyclic phosphate; 5,6,7,8-Tetrahydromonapterin; 7,8-Dihydromonapterin; 7,8-Dihydroxanthopterin; 7,8-Dihydromonapterin 3'-triphosphate; 4-(beta-D-Ribofuranosyl)phenol 5'-phosphate; (8S)-3',8-Cyclo-7,8-dihydroguanosine 5'-triphosphate; Cytidylyl molybdenum cofactor; Thio-molybdenum cofactor; 6-(1'-Hydroxy-2'-oxopropyl)-tetrahydropterin

## Modules complete in this genome
* Molybdenum cofactor biosynthesis, GTP => molybdenum cofactor (M00880)
* PreQ1 biosynthesis, GTP => 7-Aminomethyl-7-deazaguanine (M00988)

## Related pathways
* Purine metabolism; Phenylalanine, tyrosine and tryptophan biosynthesis; One carbon pool by folate; Methane metabolism
